One subsystem of EMBL GEMs Corynebacterium spheniscorum J11 PG 39, a genome-scale metabolic model of Corynebacterium spheniscorum J11 PG 39: 9 reactions and 3 genes.
The model file names no subsystems; reactions are grouped by the subsystem or pathway that their identifiers have in BiGG, VMH, KEGG or MetaCyc, so a group may be only a fragment of its pathway.

- N-Acetyl-D-mannosamine + H2O + Phosphoenolpyruvate => N-Acetylneuraminate + Phosphate in the cytosol. N-Acetylneuraminate pyruvate-lyase (EC 2.5.1.56), no gene assigned.
- 2 Undecaprenyl-diphospho-N-acetylmuramoyl-(N-acetylglucosamine)-L-ala-D-glu-meso-2,6-diaminopimeloyl-D-ala-D-ala [cytosol] => 2 H+ [cytosol] + 2 Undecaprenyl diphosphate [cytosol] + Two linked disacharide pentapeptide murein units (uncrosslinked, middle of chain) [periplasm]. Murein polymerizing transglycosylase, encoded by WP_092286463.1.
- Two linked disacharide pentapeptide murein units (uncrosslinked, middle of chain) => D-Alanine + Two disacharide linked murein units, pentapeptide crosslinked tetrapeptide (A2pm->D-ala) (middle of chain) in the periplasm. Murein crosslinking transpeptidase 1A:(A2pm->D-ala) (periplasm), encoded by WP_092286463.1 or WP_092287279.1.
- H2O + Two disacharide linked murein units, pentapeptide crosslinked tetrapeptide (A2pm->D-ala) (middle of chain) => D-Alanine + Two disacharide linked murein units, tetrapeptide corsslinked tetrapeptide (A2pm->D-ala) (middle of chain) in the periplasm. Murein D,D-carboxypeptidase (murein5px4p) (periplasm) (EC 3.4.16.4), encoded by WP_092285679.1.
- H2O + Two linked disacharide pentapeptide murein units (uncrosslinked, middle of chain) => D-Alanine + Two linked disacharide pentapeptide and tetrapeptide murein units (uncrosslinked, middle of chain) in the periplasm. Murein D,D-carboxypeptidase (murein5p5p) (periplasm) (EC 3.4.16.4), encoded by WP_092285679.1.
- H2O + Two linked disacharide pentapeptide and tetrapeptide murein units (uncrosslinked, middle of chain) => D-Alanine + Two linked disacharide tetrapeptide murein units (uncrosslinked, middle of chain) in the periplasm. Murein D,D-carboxypeptidase (murein5p4p) (periplasm) (EC 3.4.16.4), encoded by WP_092285679.1.
- Undecaprenyl-diphospho-N-acetylmuramoyl-(N-acetylglucosamine)-L-ala-D-glu-meso-2,6-diaminopimeloyl-D-ala-D-ala [cytosol] + Two linked disacharide pentapeptide murein units (uncrosslinked, middle of chain) [periplasm] => H+ [cytosol] + Undecaprenyl diphosphate [cytosol] + Three linked disacharide pentapeptide murein units (uncrosslinked, middle of chain) [periplasm]. Murein polymerizing transglycosylase 2 (three linked units), encoded by WP_092286463.1.
- Three linked disacharide pentapeptide murein units (uncrosslinked, middle of chain) => 2 D-Alanine + Three disacharide linked murein units (pentapeptide crosslinked tetrapeptide (A2pm->D-ala) tetrapeptide corsslinked tetrapeptide (A2pm->D-ala)) (middle of chain) in the periplasm. Murein crosslinking transpeptidase 1A:(A2pm->D-ala) (periplasm), encoded by WP_092286463.1 or WP_092287279.1.
- H2O + Three disacharide linked murein units (pentapeptide crosslinked tetrapeptide (A2pm->D-ala) tetrapeptide corsslinked tetrapeptide (A2pm->D-ala)) (middle of chain) => D-Alanine + Three disacharide linked murein units (tetrapeptide crosslinked tetrapeptide (A2pm->D-ala) & tetrapeptide corsslinked tetrapeptide (A2pm->D-ala)) (middle of chain) in the periplasm. Murein D,D-carboxypeptidase (murein5px4px4p) (periplasm) (EC 3.4.16.4), encoded by WP_092285679.1.

Genes: WP_092286463.1, WP_092287279.1, WP_092285679.1

Subsystem: Murein Biosynthesis